Organism: Streptomyces luteogriseus. Proteins placed by automatic annotation (unreviewed entries).

Sub-pathway: N-formimidoyl-L-glutamate from L-histidine
Step 1 of 3: histidine ammonia-lyase (EC 4.3.1.3). Genes: hutH (BJ965_002858, A0A7W7DLS6)
  L-histidine = trans-urocanate + NH4(+) [RHEA:21232]
Step 2 of 3: urocanate hydratase (EC 4.2.1.49). Genes: hutU (BJ965_004628, A0A7W7DQ63)
  4-imidazolone-5-propanoate = trans-urocanate + H2O [RHEA:13101]
Step 3 of 3: imidazolonepropionase (EC 3.5.2.7). Genes: hutI (BJ965_004631, A0A7W7DRA3)
  4-imidazolone-5-propanoate + H2O = N-formimidoyl-L-glutamate [RHEA:23660]

Pathway: L-histidine degradation into L-glutamate (amino-acid degradation) in Streptomyces luteogriseus.
